Organism: Zea mays
Source: MapMan bin assignment (PLAZA 5.0)

Subgroup 1 (6):
LOC100191941, LOC100272808, LOC100193311, LOC103627281, LOC103652398, LOC100286027

Glucuronoxylan (1):
- LOC100381534 (uncharacterized LOC100381534)

MapMan bin: Cell wall organisation > hemicellulose > xylan > biosynthesis > glucuronosyltransferase activities
Identifier: 21.2.2.1.2
Parent bin: Cell wall organisation > hemicellulose > xylan > biosynthesis
Child terms with annotated genes: Cell wall organisation > hemicellulose > xylan > biosynthesis > glucuronosyltransferase activities > glucuronosyltransferase (GUX) (6); Cell wall organisation > hemicellulose > xylan > biosynthesis > glucuronosyltransferase activities > glucuronoxylan glucuronosyltransferase (IRX7) (1)
